Chromatin organisation > post-translational histone modification > histone acetylation > NuA4 histone acetyltransferase complex > Piccolo module > component EPL1
Chenopodium quinoa, MapMan bin assignment (MapMan store resource 546)

Identifier: 12.3.2.1.1.1
Parent bin: Chromatin organisation > post-translational histone modification > histone acetylation > NuA4 histone acetyltransferase complex > Piccolo module

Genes assigned to this bin (2):
- aur62016582-ra
- aur62011474-ra
